Quorum sensing - Corynebacterium matruchotii
KEGG pathway cmat02024
Organism: Corynebacterium matruchotii (Prokaryotes > Bacteria > Actinomycetota > Corynebacterium)
The steps and any description are KEGG's general ones. This genome's genes are matched to them by orthology.
Only part of this genome's gene assignments is listed here.
Class: Cellular Processes > Cellular community - prokaryotes

Quorum sensing (QS) is a regulatory system that allows bacteria to share information about cell density and adjust gene expression accordingly. All QS bacteria produce and release chemical signal molecules called autoinducers (AIs) that increase in concentration as a function of cell density. The most commonly studied AIs belong to one of the following three categories: acylated homoserine lactones, also referred to as AI-1, used by Gram-negative bacteria; peptide signals, used by Gram-positive bacteria; and AI-2, used by both Gram-negative and Gram-positive bacteria. QS can be divided into at least 4 steps: production of AIs by the bacterial cell; release of AIs, either actively or passively, into the surrounding environment; recognition of AIs by specific receptors; and leading to changes in gene regulation once they exceed a threshold concentration. The processes controlled by QS include virulence, competence, conjugation, antibiotic production, motility, sporulation, and biofilm formation.

Genes:
* HBA49_06840: trypsin-like serine protease [K01318; EC 3.4.21.19]
* HBA49_02450: 3-deoxy-7-phosphoheptulonate synthase class II [K01626; EC 2.5.1.54]
* HBA49_06955: anthranilate synthase component 1 [K01657; EC 4.1.3.27]
* HBA49_06960: anthranilate synthase component II [K01658; EC 4.1.3.27]
* HBA49_03045: long-chain fatty acid--CoA ligase [K01897; EC 6.2.1.3]
* HBA49_08290: long-chain fatty acid--CoA ligase [K01897; EC 6.2.1.3]
* HBA49_03190: ABC transporter ATP-binding protein [K02031]
* HBA49_03175: ABC transporter substrate-binding protein [K02035]
* secA2 (HBA49_00075): accessory Sec system translocase SecA2 [K03070; EC 7.4.2.8]
* secA (HBA49_10070): preprotein translocase subunit SecA [K03070; EC 7.4.2.8]
* secE (HBA49_08545): preprotein translocase subunit SecE [K03073]
* secG (HBA49_00635): preprotein translocase subunit SecG [K03075]
* secY (HBA49_09255): preprotein translocase subunit SecY [K03076]
* ffh (HBA49_01915): signal recognition particle protein [K03106; EC 3.6.5.4]
* ftsY (HBA49_01935): fused signal recognition particle receptor [K03110]
* yajC (HBA49_00960): preprotein translocase subunit YajC [K03210]
* yidC (HBA49_06525): YidC/Oxa1 family membrane protein insertase [K03217]
* yidC (HBA49_07075): YidC/Oxa1 family membrane protein insertase [K03217]
* HBA49_12035: ABC transporter substrate-binding protein [K15580]
